# Propanoate metabolism - Aeromicrobium wangtongii
KEGG pathway awn00640
Organism: Aeromicrobium wangtongii (Prokaryotes > Bacteria > Actinomycetota > Aeromicrobium)
Derived from the reference map by orthology, which does not show that the pathway is active here.
Class: Metabolism > Carbohydrate metabolism

Propanoyl-CoA metabolism, propanoyl-CoA => succinyl-CoA (module M00741, partly present)
1. Propanoyl-CoA => (S)-Methylmalonyl-CoA. ATP + Propanoyl-CoA + HCO3- <=> ADP + Orthophosphate + (S)-Methylmalonyl-CoA (R01859, EC 6.4.1.3). Catalysed by acetyl-CoA/propionyl-CoA/long-chain acyl-CoA carboxylase, biotin carboxylase, biotin carboxyl carrier protein: NQV15_00345, NQV15_14235; acetyl-CoA/propionyl-CoA carboxylase carboxyl transferase subunit: NQV15_05230; propionyl-CoA/long-chain acyl-CoA carboxylase carboxyl transferase subunit: NQV15_14120.
2. (S)-Methylmalonyl-CoA <=> (R)-Methylmalonyl-CoA. (R)-Methylmalonyl-CoA <=> (S)-Methylmalonyl-CoA (R02765, EC 5.1.99.1). Catalysed by methylmalonyl-CoA/ethylmalonyl-CoA epimerase: mce (NQV15_13020).
3. (R)-Methylmalonyl-CoA <=> Succinyl-CoA (R00833, EC 5.4.99.2). Catalysed by methylmalonyl-CoA mutase: NQV15_02955, scpA (NQV15_02960); methylmalonyl-CoA mutase, C-terminal domain: NQV15_14620.

Further reactions
Propanoyl-CoA <=> Propenoyl-CoA. Propanoyl-CoA + Oxygen <=> Propenoyl-CoA + Hydrogen peroxide (R12356, EC 1.3.3.6). Catalysed by acyl-CoA oxidase: NQV15_16315.
Propenoyl-CoA <=> 3-Hydroxypropionyl-CoA. 3-Hydroxypropionyl-CoA <=> Propenoyl-CoA + H2O (R03045, EC 4.2.1.17). Catalysed by enoyl-CoA hydratase: NQV15_00260, NQV15_12965; 3-hydroxyacyl-CoA dehydrogenase / enoyl-CoA hydratase / 3-hydroxybutyryl-CoA epimerase: NQV15_17690.
3-Oxopropanoate => Acetyl-CoA. 3-Oxopropanoate + CoA + NAD+ <=> Acetyl-CoA + CO2 + NADH + H+ (R00705, EC 1.2.1.18, 1.2.1.27). Catalysed by malonate-semialdehyde dehydrogenase (acetylating) / methylmalonate-semialdehyde dehydrogenase: NQV15_12765.
3-Oxopropanoate => Acetyl-CoA. 3-Oxopropanoate + CoA + NADP+ <=> Acetyl-CoA + CO2 + NADPH + H+ (R00706, EC 1.2.1.18). Catalysed by malonate-semialdehyde dehydrogenase (acetylating) / methylmalonate-semialdehyde dehydrogenase: NQV15_12765.
(2S,3R)-3-Hydroxybutane-1,2,3-tricarboxylate <=> Succinate. (2S,3R)-3-Hydroxybutane-1,2,3-tricarboxylate <=> Pyruvate + Succinate (R00409, EC 4.1.3.30). Catalysed by methylisocitrate lyase: NQV15_12380.
Propanoyl-CoA <=> Propionyladenylate. Propionyladenylate + CoA <=> AMP + Propanoyl-CoA (R00926, EC 6.2.1.1). Catalysed by acetyl-CoA synthetase: acs (NQV15_01305), NQV15_08760.
Propionyladenylate <=> Propanoate. ATP + Propanoate <=> Diphosphate + Propionyladenylate (R01354, EC 6.2.1.1). Catalysed by acetyl-CoA synthetase: acs, NQV15_08760.
Thiamin diphosphate + 2-Oxobutanoate => 2-(alpha-Hydroxypropyl)thiamine diphosphate. 2-Oxobutanoate + Thiamin diphosphate <=> 2-(alpha-Hydroxypropyl)thiamine diphosphate + CO2 (R10996, EC 1.2.4.4). Catalysed by 2-oxoisovalerate dehydrogenase E1 component subunit alpha: pdhA (NQV15_17355); 2-oxoisovalerate dehydrogenase E1 component subunit beta: NQV15_17350.
2-(alpha-Hydroxypropyl)thiamine diphosphate + Enzyme N6-(lipoyl)lysine <=> Enzyme N6-(S-propyldihydrolipoyl)lysine + Thiamin diphosphate (R10997, EC 1.2.4.4). Catalysed by 2-oxoisovalerate dehydrogenase E1 component subunit alpha: pdhA; 2-oxoisovalerate dehydrogenase E1 component subunit beta: NQV15_17350.
Enzyme N6-(S-propyldihydrolipoyl)lysine => Enzyme N6-(dihydrolipoyl)lysine + Propanoyl-CoA. Propanoyl-CoA + Enzyme N6-(dihydrolipoyl)lysine <=> CoA + Enzyme N6-(S-propyldihydrolipoyl)lysine (R10998, EC 2.3.1.168). Catalysed by 2-oxoisovalerate dehydrogenase E2 component (dihydrolipoyl transacylase): NQV15_17345.
Enzyme N6-(dihydrolipoyl)lysine => Enzyme N6-(lipoyl)lysine. Enzyme N6-(dihydrolipoyl)lysine + NAD+ <=> Enzyme N6-(lipoyl)lysine + NADH + H+ (R07618, EC 1.8.1.4). Catalysed by dihydrolipoyl dehydrogenase: lpdA (NQV15_06665).
beta-Alanine <=> 3-Oxopropanoate. beta-Alanine + 2-Oxoglutarate <=> 3-Oxopropanoate + L-Glutamate (R00908, EC 2.6.1.19). Catalysed by 4-aminobutyrate aminotransferase / (S)-3-amino-2-methylpropionate transaminase / 5-aminovalerate transaminase: gabT (NQV15_00795).
Acetyl-CoA => Malonyl-CoA. ATP + Acetyl-CoA + HCO3- <=> ADP + Orthophosphate + Malonyl-CoA (R00742, EC 6.4.1.2). Catalysed by acetyl-CoA carboxylase, biotin carboxylase subunit: NQV15_07645, NQV15_07760; acetyl-CoA/propionyl-CoA/long-chain acyl-CoA carboxylase, biotin carboxylase, biotin carboxyl carrier protein: NQV15_00345, NQV15_14235; acetyl-CoA/propionyl-CoA carboxylase carboxyl transferase subunit: NQV15_05230.
(S)-Methylmalonate semialdehyde => Propanoyl-CoA. (S)-Methylmalonate semialdehyde + CoA + NAD+ <=> Propanoyl-CoA + CO2 + NADH + H+ (R00935, EC 1.2.1.27). Catalysed by malonate-semialdehyde dehydrogenase (acetylating) / methylmalonate-semialdehyde dehydrogenase: NQV15_12765.
Succinate <=> Succinyl-CoA. ATP + Succinate + CoA <=> ADP + Orthophosphate + Succinyl-CoA (R00405, EC 6.2.1.5). Catalysed by succinyl-CoA synthetase alpha subunit: sucD (NQV15_14610); succinyl-CoA synthetase beta subunit: sucC (NQV15_14615).
